Organism: Arachis duranensis
Source: PlantRegMap
Method: promoter scan with the factor's binding motif, no further support

Genes with the motif in their promoter (376):
Aradu.035M0, Aradu.041C0, Aradu.04SFI, Aradu.0772R, Aradu.07P3B, Aradu.09F0B, Aradu.0NE9W, Aradu.0X6PQ, Aradu.14KKV, Aradu.15WKB, Aradu.16RDZ, Aradu.1AM8X, Aradu.1BQ6M, Aradu.1D15U, Aradu.1E6JU, Aradu.1HD8G, Aradu.1N8XR, Aradu.1PW5Y, Aradu.1XA8Z, Aradu.27G8H, Aradu.28QFX, Aradu.2B4WH, Aradu.2GN4D, Aradu.2HC2B, Aradu.2JI8M,
Aradu.2MF0J, Aradu.2MH6H, Aradu.2P97F, Aradu.2SF5Z, Aradu.2Y4H2, Aradu.3271S, Aradu.37Y7C, Aradu.398F4, Aradu.3D6K8, Aradu.3E623, Aradu.3U187, Aradu.43AS5, Aradu.4632I, Aradu.46KD6, Aradu.48XIS, Aradu.4BV7T, Aradu.4CE4I, Aradu.4IC4Q, Aradu.4K9XW, Aradu.4L74Z, Aradu.4M7WG, Aradu.4T5J3, Aradu.4W3J6, Aradu.56XE8, Aradu.58C5A,
Aradu.595ZT, Aradu.5B5H3, Aradu.5C75F, Aradu.5F5TI, Aradu.5FR90, Aradu.5L41W, Aradu.5PM2B, Aradu.5U2F4, Aradu.5VM9Y, Aradu.6308V, Aradu.66L0Y, Aradu.68X4H, Aradu.6AE6S, Aradu.6K59P, Aradu.6S9EF, Aradu.6TN9T, Aradu.6U1NJ, Aradu.6UV16, Aradu.6VZ4E, Aradu.6W73M, Aradu.71C1P, Aradu.71KHE, Aradu.763L8, Aradu.77FZL, Aradu.7F8A1,
Aradu.7H8MA, Aradu.7IB98, Aradu.7IN97, Aradu.7JZ5F, Aradu.7M3LI, Aradu.7M5UC, Aradu.7N1F7, Aradu.7Q4DG, Aradu.7S089, Aradu.7Y1UP, Aradu.874YF, Aradu.87L5M, Aradu.8BQ4V, Aradu.8N7Z6, Aradu.8TC6W, Aradu.8V13E, Aradu.8YG3I, Aradu.901JV, Aradu.90EPU, Aradu.91GFH, Aradu.91RL2, Aradu.92GTL, Aradu.95YEZ, Aradu.9AZ4F, Aradu.9C32Y,
Aradu.9HV89, Aradu.9NA8Q, Aradu.9UF0I, Aradu.A3HX3, Aradu.A47FP, Aradu.A5FCC, Aradu.A9U89, Aradu.A9V55, Aradu.AJ0AG, Aradu.ATC0M, Aradu.B5LWU, Aradu.B77J2, Aradu.B7F0G, Aradu.B7QUS, Aradu.B7RDX, Aradu.B87TS, Aradu.BA168, Aradu.BDD78, Aradu.BF125, Aradu.BFR7P, Aradu.BI5M4, Aradu.BK5UM, Aradu.BM9RZ, Aradu.BNM3L, Aradu.BQ1D7,
Aradu.C0BWS, Aradu.CN55D, Aradu.CTG46, Aradu.D8HZZ, Aradu.D9GQ9, Aradu.DR4C6, Aradu.E02FY, Aradu.E3V9F, Aradu.E515S, Aradu.E5AQL, Aradu.E6T6V, Aradu.E7Y8H, Aradu.E87V5, Aradu.EAQ74, Aradu.EBJ72, Aradu.EBU3U, Aradu.ED36T, Aradu.EFU60, Aradu.EGL90, Aradu.EK9Y0, Aradu.EL81N, Aradu.ERJ1J, Aradu.F1K6X, Aradu.F60UU, Aradu.F9M9I,
Aradu.FMD5G, Aradu.FX3HN, Aradu.G0HLT, Aradu.G4IIT, Aradu.G5JU6, Aradu.G6VC6, Aradu.G7LHJ, Aradu.G7UXI, Aradu.G8134, Aradu.G8ABI, Aradu.GA8EY, Aradu.GB23E, Aradu.GC3CE, Aradu.GH61D, Aradu.GR9UR, Aradu.GRQ6M, Aradu.GRU2Q, Aradu.GXE0Z, Aradu.H0Q64, Aradu.H5BM6, Aradu.H9UZF, Aradu.HFY72, Aradu.HG6NA, Aradu.HV68A, Aradu.I0EWD,
Aradu.I1RXA, Aradu.I1UKU, Aradu.I2SDM, Aradu.I3BW0, Aradu.I5C3V, Aradu.I6NY4, Aradu.I7LX5, Aradu.IB7ZX, Aradu.IDC40, Aradu.II9HS, Aradu.IY1XP, Aradu.IY8Y1, Aradu.IZ2ME, Aradu.J5Q2W, Aradu.J5XVH, Aradu.JA73F, Aradu.JJ52W, Aradu.JJ913, Aradu.JPL38, Aradu.JRY4D, Aradu.JT3Z0, Aradu.JTL52, Aradu.K08VH, Aradu.K19EN, Aradu.K26JA,
Aradu.K3YEA, Aradu.K5XZD, Aradu.K6PB3, Aradu.K8VV6, Aradu.KB0UY, Aradu.KF6LM, Aradu.KG5NZ, Aradu.KK6CI, Aradu.KM1JG, Aradu.KR9VR, Aradu.KU05P, Aradu.KXZ9V, Aradu.L1Q1S, Aradu.L1U3V, Aradu.L2RSA, Aradu.L503J, Aradu.L70AA, Aradu.L8W67, Aradu.LGU7B, Aradu.LHF9F, Aradu.LJ3LW, Aradu.LK7GU, Aradu.LYC6U, Aradu.LZR7H, Aradu.M0KAA,
Aradu.M2S5L, Aradu.M394X, Aradu.M3LPX, Aradu.MV4AE, Aradu.MVM7E, Aradu.N1NIY, Aradu.N1Q89, Aradu.N2PLN, Aradu.N4B3B, Aradu.N8P27, Aradu.N94TC, Aradu.NB5FX, Aradu.NC7NS, Aradu.NFH0D, Aradu.NW76R, Aradu.NW9B9, Aradu.NX0D1, Aradu.P2M19, Aradu.P6DLH, Aradu.P6TAV, Aradu.P9J09, Aradu.PC9EC, Aradu.PF1HF, Aradu.PG77D, Aradu.PIT6T,
Aradu.PLG4K, Aradu.PWT4W, Aradu.PY9TY, Aradu.Q0L09, Aradu.Q0RR1, Aradu.Q77AH, Aradu.Q9UBH, Aradu.QCY93, Aradu.QHA6Y, Aradu.QI7QB, Aradu.QI926, Aradu.QIJ5B, Aradu.QMR2R, Aradu.QP6WZ, Aradu.QQ4AL, Aradu.QZ44H, Aradu.R1YAT, Aradu.R7TTV, Aradu.R8KFV, Aradu.R9DDU, Aradu.RA346, Aradu.RLI9N, Aradu.RP4G4, Aradu.RS6Y2, Aradu.RU5ML,
Aradu.RV9FL, Aradu.RYS1S, Aradu.S1UZ6, Aradu.S38BN, Aradu.S5YG8, Aradu.S6KM6, Aradu.S8T56, Aradu.S8ZTL, Aradu.S9CWT, Aradu.SB9IZ, Aradu.SG5AP, Aradu.SH92J, Aradu.SJ441, Aradu.SKI52, Aradu.SR9J7, Aradu.SS9ID, Aradu.ST4FA, Aradu.STH91, Aradu.T0V0F, Aradu.T2VHD, Aradu.T34PA, Aradu.T88Y0, Aradu.TC2V6, Aradu.TF17Z, Aradu.TG0QF,
Aradu.TM1EU, Aradu.TM60U, Aradu.TP9LG, Aradu.TQ146, Aradu.TXB5J, Aradu.U0HR0, Aradu.U0PYX, Aradu.U1A8I, Aradu.U1S3E, Aradu.U7SFR, Aradu.U8AWR, Aradu.UA39X, Aradu.UCF27, Aradu.UIA4U, Aradu.UU6W6, Aradu.UX1RD, Aradu.V3DY2, Aradu.V64MD, Aradu.V6TSU, Aradu.V7PDA, Aradu.V7TK8, Aradu.VMK7V, Aradu.VS9VK, Aradu.VV83I, Aradu.VY9WF,
Aradu.W3QNR, Aradu.W4RCD, Aradu.W6LXE, Aradu.W7F5C, Aradu.W7K6X, Aradu.W9ELR, Aradu.W9F1F, Aradu.WF88S, Aradu.WFL8Z, Aradu.WJN0M, Aradu.WP3JA, Aradu.WZ6VA, Aradu.WZ7DG, Aradu.X0LSU, Aradu.X2430, Aradu.X4C6L, Aradu.X6BWV, Aradu.X7RSP, Aradu.X7THJ, Aradu.XA41R, Aradu.XI70L, Aradu.XN3YF, Aradu.XQ4VP, Aradu.Y5I2T, Aradu.YEQ7L,
Aradu.YF7QH, Aradu.YK91A, Aradu.YL5JA, Aradu.YMD6U, Aradu.YMQ4S, Aradu.YN59Q, Aradu.YT6UC, Aradu.YUD54, Aradu.YVF29, Aradu.Z0KKN, Aradu.Z9KZG, Aradu.Z9MU0, Aradu.ZB4KW, Aradu.ZC7R3, Aradu.ZF3WE, Aradu.ZFE21, Aradu.ZG8PM, Aradu.ZG8UW, Aradu.ZJ7GM, Aradu.ZK0EQ, Aradu.ZLN87, Aradu.ZP6SX, Aradu.ZR3JQ, Aradu.ZUE9T, Aradu.ZYM24,
Aradu.ZZ0LX

Regulon: Aradu.Z2BLJ targets
